A KEGG organism pathway
Organism: Corynebacterium doosanense (Prokaryotes > Bacteria > Actinomycetota > Corynebacterium)
The steps and any description are KEGG's general ones. This genome's genes are matched to them by orthology.

Reactions:
  Methylphosphonate => alpha-D-Ribose 1-methylphosphonate 5-triphosphate. ATP + Methylphosphonate <=> alpha-D-Ribose 1-methylphosphonate 5-triphosphate + Adenine (R10185, EC 2.7.8.37). Catalysed by alpha-D-ribose 1-methylphosphonate 5-triphosphate synthase subunit PhnL: CDOO_06600; alpha-D-ribose 1-methylphosphonate 5-triphosphate synthase subunit PhnI: CDOO_06505; alpha-D-ribose 1-methylphosphonate 5-triphosphate synthase subunit PhnH: CDOO_06500; alpha-D-ribose 1-methylphosphonate 5-triphosphate synthase subunit PhnG: CDOO_06490.
  N-Monomethyl-2-aminoethylphosphonate => Phosphonoacetaldehyde. N-Monomethyl-2-aminoethylphosphonate + Oxygen + H2O <=> Phosphonoacetaldehyde + Methylamine + Hydrogen peroxide (R13384, EC 1.5.3.27). Catalysed by 2-(methylaminoethyl)phosphonate oxidase: CDOO_05310.
  2-Aminoethylphosphonate => Phosphonoacetaldehyde. 2-Aminoethylphosphonate + Oxygen + H2O <=> Phosphonoacetaldehyde + Ammonia + Hydrogen peroxide (R13389, EC 1.5.3.27). Catalysed by 2-(methylaminoethyl)phosphonate oxidase: CDOO_05310.

This pathway is Phosphonate and phosphinate metabolism - Corynebacterium doosanense.
KEGG pathway cdo00440
Class: Metabolism > Metabolism of other amino acids
